Metabolic network rhea_METKA of Methanopyrus kandleri (strain AV19 / DSM 6324 / JCM 9639 / NBRC 100938): one group of reactions.

- 4-hydroxy-tetrahydrodipicolinate reductase: (2S,4S)-4-hydroxy-2,3,4,5-tetrahydrodipicolinate + NADH + H(+) <=> NAD(+) + (S)-2,3,4,5-tetrahydrodipicolinate + H2O [generic compartment 1]. Genes: dapB
- 4-hydroxy-tetrahydrodipicolinate reductase: (2S,4S)-4-hydroxy-2,3,4,5-tetrahydrodipicolinate + NADPH + H(+) <=> NADP(+) + (S)-2,3,4,5-tetrahydrodipicolinate + H2O [generic compartment 1]. Genes: dapB

Group: Oxidoreductases: acting on CH or CH2 groups (EC 1.17)
